Cell cycle organisation > mitosis and meiosis > meiotic recombination > meiotic double strand break initiation > meiotic topoisomerase-VI complex > accessory component RHL1
Triticum dicoccoides, MapMan bin assignment (PLAZA 5.0)

Identifier: 13.3.5.2.1.4
Parent bin: Cell cycle organisation > mitosis and meiosis > meiotic recombination > meiotic double strand break initiation > meiotic topoisomerase-VI complex

Genes assigned to this bin (2):
- TRIDC7BG075690
- TRIDC7AG077830
